# Pyruvate metabolism - Flavobacterium soyae
KEGG pathway fsf00620
Organism: Flavobacterium soyae (Prokaryotes > Bacteria > Bacteroidota > Flavobacterium)
The steps and any description are KEGG's general ones. This genome's genes are matched to them by orthology.
Only part of this genome's gene assignments is listed here.
Class: Metabolism > Carbohydrate metabolism

CAM (Crassulacean acid metabolism), dark (module M00168, complete in this genome):
Step 1: Phosphoenolpyruvate + CO2 => Oxaloacetate. Orthophosphate + Oxaloacetate <=> H2O + Phosphoenolpyruvate + CO2 (R00345, EC 4.1.1.31). Catalysed by phosphoenolpyruvate carboxylase: AABD74_16495.
Step 2: Oxaloacetate <=> (S)-Malate. (S)-Malate + NAD+ <=> Oxaloacetate + NADH + H+ (R00342, EC 1.1.1.37). Catalysed by malate dehydrogenase: mdh (AABD74_11595).

Further reactions:
* Pyruvate + Thiamin diphosphate => 2-(alpha-Hydroxyethyl)thiamine diphosphate. Pyruvate + Thiamin diphosphate <=> 2-(alpha-Hydroxyethyl)thiamine diphosphate + CO2 (R00014, EC 1.2.4.1). Catalysed by pyruvate dehydrogenase E1 component subunit alpha: pdhA (AABD74_07555).
* 2-(alpha-Hydroxyethyl)thiamine diphosphate + Enzyme N6-(lipoyl)lysine <=> [Dihydrolipoyllysine-residue acetyltransferase] S-acetyldihydrolipoyllysine + Thiamin diphosphate (R03270, EC 1.2.4.1). Catalysed by pyruvate dehydrogenase E1 component subunit alpha: pdhA.
* [Dihydrolipoyllysine-residue acetyltransferase] S-acetyldihydrolipoyllysine <=> Acetyl-CoA + Enzyme N6-(dihydrolipoyl)lysine. Acetyl-CoA + Enzyme N6-(dihydrolipoyl)lysine <=> CoA + [Dihydrolipoyllysine-residue acetyltransferase] S-acetyldihydrolipoyllysine (R02569, EC 2.3.1.12). Catalysed by pyruvate dehydrogenase E2 component (dihydrolipoyllysine-residue acetyltransferase): AABD74_07550.
* Enzyme N6-(dihydrolipoyl)lysine <=> Enzyme N6-(lipoyl)lysine. Enzyme N6-(dihydrolipoyl)lysine + NAD+ <=> Enzyme N6-(lipoyl)lysine + NADH + H+ (R07618, EC 1.8.1.4). Catalysed by dihydrolipoyl dehydrogenase: lpdA (AABD74_11035), lpdA (AABD74_20295).
* Acetyl-CoA <=> Acetyl phosphate. Acetyl-CoA + Orthophosphate <=> CoA + Acetyl phosphate (R00230, EC 2.3.1.8). Catalysed by phosphate acetyltransferase: pta (AABD74_13395).
* Phosphoenolpyruvate => Pyruvate. ATP + Pyruvate <=> ADP + Phosphoenolpyruvate (R00200, EC 2.7.1.40). Catalysed by pyruvate kinase: pyk (AABD74_05635).
* Acetate <=> Acetyl adenylate. ATP + Acetate <=> Diphosphate + Acetyl adenylate (R00316, EC 6.2.1.1). Catalysed by acetyl-CoA synthetase: acs (AABD74_16145).
* Acetyl adenylate <=> Acetyl-CoA. Acetyl adenylate + CoA <=> AMP + Acetyl-CoA (R00236, EC 6.2.1.1). Catalysed by acetyl-CoA synthetase: acs.
* Acetyl-CoA => Acetoacetyl-CoA. 2 Acetyl-CoA <=> CoA + Acetoacetyl-CoA (R00238, EC 2.3.1.9). Catalysed by acetyl-CoA C-acetyltransferase: AABD74_14240, AABD74_19880.
* Acetyl-CoA => (S)-Malate. (S)-Malate + CoA <=> Acetyl-CoA + H2O + Glyoxylate (R00472, EC 2.3.3.9). Catalysed by malate synthase: aceB (AABD74_08525).
* Acetyl-CoA => Malonyl-CoA. ATP + Acetyl-CoA + HCO3- <=> ADP + Orthophosphate + Malonyl-CoA (R00742, EC 6.4.1.2). Catalysed by acetyl-CoA carboxylase, biotin carboxylase subunit: accC (AABD74_03100); acetyl-CoA carboxylase carboxyl transferase subunit beta: accD (AABD74_07110); acetyl-CoA carboxylase biotin carboxyl carrier protein: accB (AABD74_03105).
* Acetyl-CoA => alpha-Isopropylmalate. alpha-Isopropylmalate + CoA <=> Acetyl-CoA + 3-Methyl-2-oxobutanoic acid + H2O (R01213, EC 2.3.3.13). Catalysed by 2-isopropylmalate synthase: AABD74_16115.
* Oxaloacetate <=> Phosphoenolpyruvate. ATP + Oxaloacetate <=> ADP + Phosphoenolpyruvate + CO2 (R00341, EC 4.1.1.49). Catalysed by phosphoenolpyruvate carboxykinase (ATP): pckA (AABD74_06620).
* Phosphoenolpyruvate => Pyruvate. Nucleoside triphosphate + Pyruvate <=> NDP + Phosphoenolpyruvate (R02320, EC 2.7.1.40). Catalysed by pyruvate kinase: pyk.
* (S)-Malate <=> Fumarate. (S)-Malate <=> Fumarate + H2O (R01082, EC 4.2.1.2). Catalysed by fumarate hydratase, class II: fumC (AABD74_20805).
* Acetaldehyde <=> Acetate. Acetaldehyde + NAD+ + H2O <=> Acetate + NADH + H+ (R00710, EC 1.2.1.3). Catalysed by aldehyde dehydrogenase (NAD+): AABD74_20485.

Modules complete in this genome:
* Phosphate acetyltransferase-acetate kinase pathway, acetyl-CoA => acetate (M00579)
* CAM (Crassulacean acid metabolism), dark (M00168)
